Pentose phosphate pathway - Candidatus Pantoea carbekii US
KEGG pathway pck00030
Organism: Candidatus Pantoea carbekii US (Prokaryotes > Bacteria > Enterobacteria > Pantoea)
Projected from a reference pathway through KEGG orthologs, so not all of it need apply to this organism.
Class: Metabolism > Carbohydrate metabolism

## Pentose phosphate pathway (Pentose phosphate cycle) (module M00004, complete in this genome)
(1) beta-D-Glucose 6-phosphate => D-Glucono-1,5-lactone 6-phosphate. beta-D-Glucose 6-phosphate + NADP+ <=> D-Glucono-1,5-lactone 6-phosphate + NADPH + H+ (R02736, EC 1.1.1.363, 1.1.1.49). Catalysed by glucose-6-phosphate 1-dehydrogenase: BMSBPS_0228. Alternatively: beta-D-Glucose 6-phosphate + NAD+ <=> D-Glucono-1,5-lactone 6-phosphate + NADH + H+ (R10907, EC 1.1.1.363). Catalysed by glucose-6-phosphate 1-dehydrogenase: BMSBPS_0228.
(2) D-Glucono-1,5-lactone 6-phosphate => 6-Phospho-D-gluconate. D-Glucono-1,5-lactone 6-phosphate + H2O <=> 6-Phospho-D-gluconate (R02035, EC 3.1.1.31). Catalysed by 6-phosphogluconolactonase: BMSBPS_0376.
(3) 6-Phospho-D-gluconate => D-Ribulose 5-phosphate. 6-Phospho-D-gluconate + NADP+ <=> D-Ribulose 5-phosphate + CO2 + NADPH + H+ (R01528, EC 1.1.1.44). Catalysed by 6-phosphogluconate dehydrogenase: BMSBPS_0196. Alternatively: 6-Phospho-D-gluconate + NAD+ <=> D-Ribulose 5-phosphate + CO2 + NADH + H+ (R10221, EC 1.1.1.343). Catalysed by 6-phosphogluconate dehydrogenase: BMSBPS_0196.
(4) D-Ribulose 5-phosphate <=> D-Xylulose 5-phosphate (R01529, EC 5.1.3.1). Catalysed by ribulose-phosphate 3-epimerase: BMSBPS_0680.
(5) From the product of step 3: D-Ribulose 5-phosphate <=> D-Ribose 5-phosphate. D-Ribose 5-phosphate <=> D-Ribulose 5-phosphate (R01056, EC 5.3.1.6). Catalysed by ribose 5-phosphate isomerase A: BMSBPS_0601.
(6) D-Ribose 5-phosphate + D-Xylulose 5-phosphate <=> Sedoheptulose 7-phosphate + D-Glyceraldehyde 3-phosphate. Sedoheptulose 7-phosphate + D-Glyceraldehyde 3-phosphate <=> D-Ribose 5-phosphate + D-Xylulose 5-phosphate (R01641, EC 2.2.1.1). Catalysed by transketolase: BMSBPS_0598.
(7) Sedoheptulose 7-phosphate + D-Glyceraldehyde 3-phosphate <=> D-Erythrose 4-phosphate + D-Fructose 6-phosphate (R08575, EC 2.2.1.2). Catalysed by transaldolase: BMSBPS_0133.
(8) D-Erythrose 4-phosphate + D-Xylulose 5-phosphate <=> D-Fructose 6-phosphate + D-Glyceraldehyde 3-phosphate. D-Fructose 6-phosphate + D-Glyceraldehyde 3-phosphate <=> D-Erythrose 4-phosphate + D-Xylulose 5-phosphate (R01067, EC 2.2.1.1). Catalysed by transketolase: BMSBPS_0598.
(9) D-Fructose 6-phosphate <=> alpha-D-Glucose 6-phosphate. alpha-D-Glucose 6-phosphate <=> D-Fructose 6-phosphate (R13199, EC 5.3.1.9). Catalysed by glucose-6-phosphate isomerase: BMSBPS_0584.
(10) alpha-D-Glucose 6-phosphate <=> beta-D-Glucose 6-phosphate (R02739, EC 5.3.1.9). Catalysed by glucose-6-phosphate isomerase: BMSBPS_0584.

## Formaldehyde assimilation, ribulose monophosphate pathway (module M00345, partly present)
(1) D-Ribulose 5-phosphate + Formaldehyde <=> D-arabino-Hex-3-ulose 6-phosphate. Reaction R05338. No gene is listed for this step.
(2) D-arabino-Hex-3-ulose 6-phosphate <=> D-Fructose 6-phosphate. Reaction R05339. No gene is listed for this step.
(3) D-Fructose 6-phosphate => D-Fructose 1,6-bisphosphate. ATP + D-Fructose 6-phosphate <=> ADP + D-Fructose 1,6-bisphosphate (R00756, EC 2.7.1.11). Catalysed by 6-phosphofructokinase 1: BMSBPS_0567.
(4) D-Fructose 1,6-bisphosphate <=> D-Glyceraldehyde 3-phosphate. D-Fructose 1,6-bisphosphate <=> Glycerone phosphate + D-Glyceraldehyde 3-phosphate (R01068, EC 4.1.2.13). Catalysed by fructose-bisphosphate aldolase, class II: BMSBPS_0600.

## Further reactions
  D-Ribose 5-phosphate <=> 5-Phospho-alpha-D-ribose 1-diphosphate. ATP + D-Ribose 5-phosphate <=> AMP + 5-Phospho-alpha-D-ribose 1-diphosphate (R01049, EC 2.7.6.1). Catalysed by ribose-phosphate pyrophosphokinase: BMSBPS_0214.
  alpha-D-Glucose 6-phosphate <=> beta-D-Fructose 6-phosphate (R02740, EC 5.3.1.9). Catalysed by glucose-6-phosphate isomerase: BMSBPS_0584.
  alpha-D-Ribose 1-phosphate <=> D-Ribose 5-phosphate (R01057, EC 5.4.2.2, 5.4.2.7). Catalysed by phosphoglucomutase: BMSBPS_0391; phosphopentomutase: BMSBPS_0797.
  2-Deoxy-D-ribose 1-phosphate <=> 2-Deoxy-D-ribose 5-phosphate (R02749, EC 5.4.2.7). Catalysed by phosphopentomutase: BMSBPS_0797.

## Modules complete in this genome
  Pentose phosphate pathway (Pentose phosphate cycle) (M00004)
  PRPP biosynthesis, ribose-5P => PRPP (M00005)
  Pentose phosphate pathway, oxidative phase, glucose-6P => ribulose-5P (M00006)
  Pentose phosphate pathway, non-oxidative phase, fructose-6P => ribose-5P (M00007)
